# DNA damage response > interstrand crosslink (ICL) repair > dsDNA helicase (FANCJ)

Organism: Beta vulgaris
Source: MapMan bin assignment (PLAZA 5.0)

Genes assigned to this bin (1):
- EL10Ac1g01914

Identifier: 14.8.2
Parent bin: DNA damage response > interstrand crosslink (ICL) repair
